# Osteoclast differentiation - Myotis brandtii (Brandt's bat)
KEGG pathway myb04380
Organism: Myotis brandtii (Brandt's bat) (Eukaryotes > Animals > Mammals > Chiroptera)
The steps and any description are KEGG's general ones. This genome's genes are matched to them by orthology.
Class: Organismal Systems > Development and regeneration

The osteoclasts, multinucleared cells originating from the hematopoietic monocyte-macrophage lineage, are responsible for bone resorption. Osteoclastogenesis is mainly regulated by signaling pathways activated by RANK and immune receptors, whose ligands are expressed on the surface of osteoblasts. Signaling from RANK changes gene expression patterns through transcription factors like NFATc1 and characterizes the active osteoclast.

Interactions and regulation (reference wiring, genes placed by orthology)
* CSF1 activates CSF1R.
* CSF1R indirectly activates GRB2 and PIK3R3 group (PIK3R3, PIK3R2, PIK3R1, PIK3CB, PIK3CD, PIK3CA).
* GRB2 indirectly activates MAPK3/MAPK1.
* PIK3R3 group indirectly activates AKT3/AKT2/AKT1.
* IFNG activates IFNGR1/IFNGR2.
* IFNGR1/IFNGR2 indirectly activates STAT1.
* STAT1 indirectly inhibits TRAF6/TRAF2.
* TRAF6/TRAF2 activates the complex of MAP3K7 + TAB1/TAB2.
* TRAF6/TRAF2 binds LCK/FYN and GAB2.
* TRAF6/TRAF2 indirectly activates RAC1 and MAP3K14.
* LCK/FYN indirectly activates PIK3R3 group.
* MAP3K14 activates CHUK by phosphorylation.
* CHUK activates RELB/NFKB2 by phosphorylation.
* RELB/NFKB2 induces expression of NFATC1 and IFNB1.
* GAB2 binds PLCG2.
* RAC1 activates NOX1 group (NOX1, NCF2, NCF1, NCF4, 102242122 [CYBA]).
* IL1A/IL1B activates IL1R1.
* IL1R1 indirectly activates TRAF6/TRAF2.
* CYLD inhibits TRAF6/TRAF2.
* CYLD binds SQSTM1.
* SQSTM1 binds TRAF6/TRAF2.
* TNF activates TNFRSF1A.
* TNFRSF1A activates TRAF6/TRAF2.
* TGFB1/TGFB2 activates TGFBR1/TGFBR2.
* TNFRSF11B inhibits TNFSF11.
* TNFSF11 activates TNFRSF11A.
* TNFRSF11A activates TRAF6/TRAF2.
* TNFRSF11A indirectly activates BTK/TEC.
* TNFRSF11A indirectly activates FCGR3B group (FCGR3B, 102249630 [FCGR1A], 102263991 [FCGR2A], 102248290 [FCGR2B]) and TYROBP by phosphorylation.
* BTK/TEC activates PLCG2 by phosphorylation.
* BTK/TEC binds BLNK/LCP2.
* BLNK/LCP2 binds PLCG2.
* FHL2 inhibits TRAF6/TRAF2.
* MAP3K7 indirectly activates MAP2K1, MAP2K6 and MAP2K7 by phosphorylation.
* MAP3K7 activates IKBKB by phosphorylation.
* IKBKB phosphorylates NFKBIA.
* NFKBIA dissociates from NFKB1/RELA.
* NFKB1/RELA induces expression of NFATC1 and IFNB1.
* MAP2K6 activates MAPK12 group (MAPK12, MAPK14, MAPK11, MAPK13) by phosphorylation.
* MAPK12 group activates FOS group (FOS, FOSL1, FOSL2, FOSB, JUN, JUNB) by phosphorylation.
* FOS group induces expression of NFATC1, IFNB1, CTSK, ACP5, CALCR and ITGB3.
* MAP2K7 activates MAPK9/MAPK10/MAPK8 by phosphorylation.
* MAPK9/MAPK10/MAPK8 activates FOS group by phosphorylation.
* The complex of LILRA6 group (LILRA6, 102249097 [LILR], 102258466 [LILR], 102263862 [LILR], 102262946 [LILR], 102251669 [LILR], 102259518 [LILR], 102248234 [LILR], 102259054 [LILR], 102258758 [LILR], 102252948 [LILR], 102258203 [LILR], 102248488 [LILR], 102261646 [LILR], 102247900 [LILR], 102257412 [LILR], 102251972 [LILR], 102252268 [LILR], 102248199 [LILR], 102244423 [LILR], 102246627 [LILR], 102259938 [LILR], 102245021 [LILR], 102238801 [LILR], 106726303 [LILR], 102249811 [LILR], 102238779 [LILR], 102264176 [LILR], 102254651 [LILR], 102254947 [LILR], 106723658 [LILR], 102253760 [LILR], 102255950 [LILR], 102253455 [LILR], 102261679 [LILR], 102248790 [LILR], 102251202 [LILR], 102261936 [LILR], 102249386 [LILR], 102259680 [LILR], 102259096 [LILR]) + FCGR3B group binds SYK.
* SYK activates BLNK/LCP2 by phosphorylation.
* The complex of TREM2 group (TREM2, SIRPA, 102251534 [SIRPA_B1_G], 102250558 [SIRPA_B1_G], 102255303 [SIRPA_B1_G], 102248447 [SIRPA_B1_G]) + TYROBP binds SYK.
* Hydrogen peroxide indirectly activates MAPK12 group and MAPK9/MAPK10/MAPK8.
* PPP3CC group (PPP3CC, PPP3CB, PPP3CA, PPP3R1, PPP3R2) activates NFATC1 by dephosphorylation.
* NFATC1 induces expression of CTSK, ACP5, CALCR and ITGB3.
* IFNB1 activates IFNAR1/IFNAR2.
* IFNAR1/IFNAR2 binds JAK1/TYK2.
* JAK1/TYK2 activates STAT1/STAT2 by phosphorylation.
* STAT1/STAT2 binds IRF9.
* IRF9 indirectly inhibits FOS.
* SOCS1/SOCS3 binds JAK1/TYK2.
* CAMK4 activates CREB1 by phosphorylation.
* CREB1 induces expression of CTSK, ACP5, CALCR, ITGB3 and FOS.
* PPARG induces expression of FOS.

Genes
* CSF1 (102263365): colony stimulating factor 1 [K05453]
* CSF1R (102256301): colony stimulating factor 1 receptor [K05090; EC 2.7.10.1]
* GRB2 (102241832): growth factor receptor bound protein 2 [K04364]
* MAPK3 (102255250): mitogen-activated protein kinase 3 [K04371; EC 2.7.11.24]
* MAPK1 (102245641): mitogen-activated protein kinase 1 [K04371; EC 2.7.11.24]
* PIK3CB (102260487): phosphatidylinositol-4,5-bisphosphate 3-kinase catalytic subunit beta [K00922; EC 2.7.1.153]
* PIK3CD (102252921): phosphatidylinositol-4,5-bisphosphate 3-kinase catalytic subunit delta [K00922; EC 2.7.1.153]
* PIK3CA (102239669): phosphatidylinositol-4,5-bisphosphate 3-kinase catalytic subunit alpha [K00922; EC 2.7.1.153]
* PIK3R3 (102258430): phosphoinositide-3-kinase regulatory subunit 3 [K02649]
* PIK3R2 (102253405): phosphoinositide-3-kinase regulatory subunit 2 [K02649]
* PIK3R1 (102242302): phosphoinositide-3-kinase regulatory subunit 1 [K02649]
* AKT3 (102254864): AKT serine/threonine kinase 3 [K04456; EC 2.7.11.1]
* AKT2 (102254191): AKT serine/threonine kinase 2 [K04456; EC 2.7.11.1]
* AKT1 (102251050): RAC-alpha serine/threonine-protein kinase [K04456; EC 2.7.11.1]
* IFNG (102254028): interferon gamma [K04687]
* IFNGR1 (102258073): interferon gamma receptor 1 [K05132]
* IFNGR2 (102260069): interferon gamma receptor 2 [K05133]
* STAT1 (102243651): signal transducer and activator of transcription 1 [K11220]
* IL1A (102251877): interleukin 1 alpha [K04383]
* IL1B (102251576): interleukin 1 beta [K04519]
* IL1R1 (102238676): interleukin 1 receptor type 1 [K04386]
* TNF (102246703): tumor necrosis factor [K03156]
* TNFRSF1A (102251038): TNF receptor superfamily member 1A [K03158]
* TGFB1 (102262083): transforming growth factor beta 1 [K13375]
* TGFB2 (102250887): transforming growth factor beta 2 [K13376]
* TGFBR1 (102241353): transforming growth factor beta receptor 1 [K04674; EC 2.7.11.30]
* TGFBR2 (102248472): transforming growth factor beta receptor 2 [K04388; EC 2.7.11.30]
* TNFSF11 (102260756): tumor necrosis factor superfamily member 11 [K05473]
* TNFRSF11A (102249492): TNF receptor superfamily member 11a [K05147]
* TNFRSF11B (102246225): TNF receptor superfamily member 11b [K05148]
* TRAF2 (102263277): TNF receptor associated factor 2 [K03173; EC 2.3.2.27]
* TRAF6 (102250946): TNF receptor associated factor 6 [K03175; EC 2.3.2.27]
* LCK (102242493): LCK proto-oncogene, Src family tyrosine kinase [K05856; EC 2.7.10.2]
* FYN (102242533): FYN proto-oncogene, Src family tyrosine kinase [K05703; EC 2.7.10.2]
* MAP3K14 (102262247): mitogen-activated protein kinase kinase kinase 14 [K04466; EC 2.7.11.25]
* CHUK (102261467): conserved helix-loop-helix ubiquitous kinase [K04467; EC 2.7.11.10]
* RELB (102238857): RELB proto-oncogene, NF-kB subunit [K09253]
* NFKB2 (102256944): nuclear factor kappa B subunit 2 [K04469]
* MAP3K7 (102254118): mitogen-activated protein kinase kinase kinase 7 [K04427; EC 2.7.11.25]
* TAB1 (102239405): TGF-beta activated kinase 1 (MAP3K7) binding protein 1 [K04403]
* TAB2 (102248925): TGF-beta activated kinase 1/MAP3K7 binding protein 2 [K04404]
* IKBKG (102252013): inhibitor of nuclear factor kappa B kinase subunit gamma [K07210]
* IKBKB (102261405): inhibitor of nuclear factor kappa B kinase subunit beta [K07209; EC 2.7.11.10]
* NFKBIA (102256580): NFKB inhibitor alpha [K04734]
* RELA (102263790): RELA proto-oncogene, NF-kB subunit [K04735]
* NFKB1 (102255251): nuclear factor kappa B subunit 1 [K02580]
* NFATC2 (102246844): nuclear factor of activated T-cells 2 [K17332]
* NFATC1 (102245976): nuclear factor of activated T-cells 1 [K04446]
* IFNB1 (102261905): interferon beta 1 [K05415]
* MAP2K1 (102240696): mitogen-activated protein kinase kinase 1 [K04368; EC 2.7.12.2]
* MAP2K6 (102246913): mitogen-activated protein kinase kinase 6 [K04433; EC 2.7.12.2]
* MAPK12 (102254628): mitogen-activated protein kinase 12 [K04441; EC 2.7.11.24]
* MAPK14 (102248097): mitogen-activated protein kinase 14 [K04441; EC 2.7.11.24]
* MAPK11 (102254920): mitogen-activated protein kinase 11 [K04441; EC 2.7.11.24]
* MAPK13 (106723559): mitogen-activated protein kinase 13 [K04441; EC 2.7.11.24]
* MAP2K7 (102247950): mitogen-activated protein kinase kinase 7 [K04431; EC 2.7.12.2]
* MAPK9 (102259984): mitogen-activated protein kinase 9 [K04440; EC 2.7.11.24]
* MAPK10 (102263026): mitogen-activated protein kinase 10 [K04440; EC 2.7.11.24]
* MAPK8 (102246292): mitogen-activated protein kinase 8 [K04440; EC 2.7.11.24]
* FOS (102246307): Fos proto-oncogene, AP-1 transcription factor subunit [K04379]
* FOSB (102254662): FosB proto-oncogene, AP-1 transcription factor subunit [K09029]
* FOSL2 (102255314): FOS like 2, AP-1 transcription factor subunit [K09030]
* FOSL1 (102238750): FOS like 1, AP-1 transcription factor subunit [K04502]
* JUN (102260808): Jun proto-oncogene, AP-1 transcription factor subunit [K04448]
* JUNB (102256360): JunB proto-oncogene, AP-1 transcription factor subunit [K09028]
* RAC1 (102259160): ras-related C3 botulinum toxin substrate 1 (rho family, small GTP binding protein Rac1) [K04392]
* NOX1 (102251611): NADPH oxidase 1 [K08008]
* 102242122: cytochrome b-245 light chain [K08009]
* NCF2 (102254652): neutrophil cytosolic factor 2 [K08010]
* NCF1 (102252724): neutrophil cytosolic factor 1 [K08011]
* NCF4 (102243613): neutrophil cytosolic factor 4 [K08012]
* BTK (102248642): Bruton tyrosine kinase [K07370; EC 2.7.10.2]
* TEC (102254215): tec protein tyrosine kinase [K07364; EC 2.7.10.2]
* 102249097: leukocyte immunoglobulin-like receptor subfamily B member 3 [K06512]
* 102258466: leukocyte immunoglobulin-like receptor subfamily A member 4 [K06512]
* 102263862: leukocyte immunoglobulin-like receptor subfamily A member 5 [K06512]
* 102262946: leukocyte immunoglobulin-like receptor subfamily A member 5 [K06512]
* 102251669: leukocyte immunoglobulin-like receptor subfamily A member 6 [K06512]
* 102259518: leukocyte immunoglobulin-like receptor subfamily A member 6 [K06512]
* 102248234: leukocyte immunoglobulin-like receptor subfamily A member 6 [K06512]
* 102259054: leukocyte immunoglobulin-like receptor subfamily B member 3 [K06512]
* 102258758: leukocyte immunoglobulin-like receptor subfamily A member 6 [K06512]
* 102252948: leukocyte immunoglobulin-like receptor subfamily A member 6 [K06512]
* 102258203: leukocyte immunoglobulin-like receptor subfamily A member 5 [K06512]
* 102248488: leukocyte immunoglobulin-like receptor subfamily A member 4 [K06512]
* 102261646: leukocyte immunoglobulin-like receptor subfamily B member 3 [K06512]
* 102247900: leukocyte immunoglobulin-like receptor subfamily A member 6 [K06512]
* 102257412: leukocyte immunoglobulin-like receptor subfamily A member 6 [K06512]
* 102251972: leukocyte immunoglobulin-like receptor subfamily A member 4 [K06512]
* 102252268: leukocyte immunoglobulin-like receptor subfamily A member 6 [K06512]
* 102248199: leukocyte immunoglobulin-like receptor subfamily A member 6 [K06512]
* 102244423: leukocyte immunoglobulin-like receptor subfamily A member 5 [K06512]
* 102246627: leukocyte immunoglobulin-like receptor subfamily A member 6 [K06512]
* 102259938: leukocyte immunoglobulin-like receptor subfamily A member 6 [K06512]
* 102245021: leukocyte immunoglobulin-like receptor subfamily A member 6 [K06512]
* 102238801: leukocyte immunoglobulin-like receptor subfamily A member 6 [K06512]
* 106726303: leukocyte immunoglobulin-like receptor subfamily A member 6 [K06512]
* 102249811: leukocyte immunoglobulin-like receptor subfamily A member 6 [K06512]
* 102238779: leukocyte immunoglobulin-like receptor subfamily A member 6 [K06512]
* 102264176: leukocyte immunoglobulin-like receptor subfamily A member 6 [K06512]
* 102254651: leukocyte immunoglobulin-like receptor subfamily A member 5 [K06512]
* 102254947: leukocyte immunoglobulin-like receptor subfamily A member 6 [K06512]
* 106723658: leukocyte immunoglobulin-like receptor subfamily A member 5 [K06512]
* 102253760: leukocyte immunoglobulin-like receptor subfamily A member 5 [K06512]
* 102255950: leukocyte immunoglobulin-like receptor subfamily A member 6 [K06512]
* 102253455: leukocyte immunoglobulin-like receptor subfamily A member 5 [K06512]
* 102261679: leukocyte immunoglobulin-like receptor subfamily A member 6 [K06512]
* 102248790: leukocyte immunoglobulin-like receptor subfamily B member 3 [K06512]
* 102251202: leukocyte immunoglobulin-like receptor subfamily A member 6 [K06512]
* 102261936: leukocyte immunoglobulin-like receptor subfamily A member 6 [K06512]
* 102249386: leukocyte immunoglobulin-like receptor subfamily A member 6 [K06512]
* 102259680: leukocyte immunoglobulin-like receptor subfamily A member 2 [K06512]
* 102259096: leukocyte immunoglobulin-like receptor subfamily A member 2 [K06512]
* LILRA6 (102257159): leukocyte immunoglobulin-like receptor subfamily B member 3 [K06512]
* 102249630: high affinity immunoglobulin gamma Fc receptor I-like [K06498]
* 102263991: low affinity immunoglobulin gamma Fc region receptor III [K06472]
* 102248290: low affinity immunoglobulin gamma Fc region receptor II [K12560]
* FCGR3B (102247789): Fc fragment of IgG receptor IIIb [K06463]
* TREM2 (102241839): triggering receptor expressed on myeloid cells 2 [K14378]
* 102251534: tyrosine-protein phosphatase non-receptor type substrate 1 [K06551]
* SIRPA (102249350): signal regulatory protein alpha [K06551]
* 102250558: signal-regulatory protein beta-1 isoform 3-like [K06551]
* 102255303: signal-regulatory protein beta-1 isoform 3 [K06551]
* 102248447: signal-regulatory protein beta-1 [K06551]
* TYROBP (102240204): TYRO protein tyrosine kinase binding protein [K07992]
* SYK (102243247): spleen associated tyrosine kinase [K05855; EC 2.7.10.2]
* BLNK (102253875): B-cell linker [K07371]
* LCP2 (102243019): lymphocyte cytosolic protein 2 [K07361]
* PLCG2 (102261553): phospholipase C gamma 2 [K05859; EC 3.1.4.11]
* ITPR1 (102262150): inositol 1,4,5-trisphosphate receptor type 1 [K04958]
* ITPR2 (102256216): inositol 1,4,5-trisphosphate receptor type 2 [K04959]
* ITPR3 (102241889): inositol 1,4,5-trisphosphate receptor type 3 [K04960]
* ATP2A1 (102242162): ATPase sarcoplasmic/endoplasmic reticulum Ca2+ transporting 1 [K05853; EC 7.2.2.10]
* ATP2A3 (102239308): ATPase sarcoplasmic/endoplasmic reticulum Ca2+ transporting 3 [K05853; EC 7.2.2.10]
* ATP2A2 (102263136): ATPase sarcoplasmic/endoplasmic reticulum Ca2+ transporting 2 [K05853; EC 7.2.2.10]
* PPP3CC (102264111): protein phosphatase 3 catalytic subunit gamma [K04348; EC 3.1.3.16]
* PPP3CB (102251300): protein phosphatase 3 catalytic subunit beta [K04348; EC 3.1.3.16]
* PPP3CA (102245752): protein phosphatase 3 catalytic subunit alpha [K04348; EC 3.1.3.16]
* PPP3R1 (102250711): protein phosphatase 3 regulatory subunit B, alpha [K06268]
* PPP3R2 (102247129): protein phosphatase 3 regulatory subunit B, beta [K06268]
* CAMK4 (102254489): calcium/calmodulin dependent protein kinase IV [K05869; EC 2.7.11.17]
* CREB1 (102246867): cAMP responsive element binding protein 1 [K05870]
* SPI1 (102246027): Spi-1 proto-oncogene [K09438]
* MITF (102243162): melanogenesis associated transcription factor [K09455]
* CTSK (102259503): cathepsin K [K01371; EC 3.4.22.38]
* ACP5 (102263171): acid phosphatase 5, tartrate resistant [K14379; EC 3.1.3.2]
* CALCR (102256117): calcitonin receptor [K04576]
* ITGB3 (102242014): integrin subunit beta 3 [K06493]
* PPARG (102254594): peroxisome proliferator activated receptor gamma [K08530]
* IFNAR1 (102245971): interferon alpha and beta receptor subunit 1 [K05130]
* IFNAR2 (102259457): interferon alpha and beta receptor subunit 2 [K05131]
* JAK1 (102260801): Janus kinase 1 [K11217; EC 2.7.10.2]
* TYK2 (102244385): tyrosine kinase 2 [K11219; EC 2.7.10.2]
* STAT2 (102240965): signal transducer and activator of transcription 2 [K11221]
* IRF9 (102253544): interferon regulatory factor 9 [K04693]
* SOCS1 (102248245): suppressor of cytokine signaling 1 [K04694]
* SOCS3 (102252296): suppressor of cytokine signaling 3 [K04696]
* GAB2 (102256059): GRB2 associated binding protein 2 [K08091]
* FHL2 (102249394): four and a half LIM domains 2 [K14380]
* CYLD (102247016): CYLD lysine 63 deubiquitinase [K08601; EC 3.4.19.12]
* SQSTM1 (102258898): sequestosome 1 [K14381]

Compounds on the reference map, across all species
Hydrogen peroxide; Calcium cation; D-myo-Inositol 1,4,5-trisphosphate

Related pathways
* MAPK signaling pathway; Calcium signaling pathway; NF-kappa B signaling pathway; PI3K-Akt signaling pathway; JAK-STAT signaling pathway
